Ubiquinone and other terpenoid-quinone biosynthesis - Candidatus Blochmanniella camponoti
KEGG pathway bhb00130
Organism: Candidatus Blochmanniella camponoti (Prokaryotes > Bacteria > Enterobacteria > Blochmanniella)
The steps and any description are KEGG's general ones. This genome's genes are matched to them by orthology.
Class: Metabolism > Metabolism of cofactors and vitamins

Ubiquinone biosynthesis, prokaryotes, chorismate (+ polyprenyl-PP) => ubiquinol (module M00117, partly present):
Step 1: Chorismate <=> 4-Hydroxybenzoate. Reaction R01302. No gene is listed for this step.
Step 2: 4-Hydroxybenzoate + all-trans-Polyprenyl diphosphate => 4-Hydroxy-3-polyprenylbenzoate. all-trans-Polyprenyl diphosphate + 4-Hydroxybenzoate <=> 4-Hydroxy-3-polyprenylbenzoate + Diphosphate (R05000, EC 2.5.1.39). Catalysed by 4-hydroxybenzoate polyprenyltransferase: ubiA (M9394_01710).
Step 3: 4-Hydroxy-3-polyprenylbenzoate => 2-Polyprenylphenol. 2-Polyprenylphenol + CO2 <=> 4-Hydroxy-3-polyprenylbenzoate (R04985, EC 4.1.1.98). Catalysed by 4-hydroxy-3-polyprenylbenzoate decarboxylase: ubiD (M9394_01530); flavin prenyltransferase: M9394_00200.
Step 4: 2-Polyprenylphenol => 2-Polyprenyl-6-hydroxyphenol. Reaction R08768. No gene is listed for this step.
Step 5: 2-Polyprenyl-6-hydroxyphenol => 2-Polyprenyl-6-methoxyphenol. 2-Polyprenyl-6-hydroxyphenol + S-Adenosyl-L-methionine <=> 2-Polyprenyl-6-methoxyphenol + S-Adenosyl-L-homocysteine (R08769, EC 2.1.1.222). Catalysed by 2-polyprenyl-6-hydroxyphenyl methylase / 3-demethylubiquinone-9 3-methyltransferase: ubiG (M9394_00740).
Step 6: 2-Polyprenyl-6-methoxyphenol => 2-Methoxy-6-all-trans-polyprenyl-1,4-benzoquinol. 2-Polyprenyl-6-methoxyphenol + Oxygen <=> 2-Methoxy-6-all-trans-polyprenyl-1,4-benzoquinol + H2O (R12658, EC 1.14.13.-). Catalysed by 2-octaprenyl-6-methoxyphenol hydroxylase: ubiH (M9394_02910).
Step 7: 2-Methoxy-6-all-trans-polyprenyl-1,4-benzoquinol => 5-Methoxy-2-methyl-3-(all-trans-polyprenyl)benzene-1,4-diol. S-Adenosyl-L-methionine + 2-Methoxy-6-all-trans-polyprenyl-1,4-benzoquinol <=> S-Adenosyl-L-homocysteine + 5-Methoxy-2-methyl-3-(all-trans-polyprenyl)benzene-1,4-diol (R09737, EC 2.1.1.201). Catalysed by demethylmenaquinone methyltransferase / 2-methoxy-6-polyprenyl-1,4-benzoquinol methylase: ubiE (M9394_01540).
Step 8: 5-Methoxy-2-methyl-3-(all-trans-polyprenyl)benzene-1,4-diol => 3-Demethylubiquinol. Reaction R12067. No gene is listed for this step.
Step 9: 3-Demethylubiquinol => Ubiquinol. S-Adenosyl-L-methionine + 3-Demethylubiquinol <=> S-Adenosyl-L-homocysteine + Ubiquinol (R12657, EC 2.1.1.64). Catalysed by 2-polyprenyl-6-hydroxyphenyl methylase / 3-demethylubiquinone-9 3-methyltransferase: ubiG.

Further reactions:
  Demethylmenaquinol => Menaquinol. Demethylmenaquinol + S-Adenosyl-L-methionine <=> Menaquinol + S-Adenosyl-L-homocysteine (R09736, EC 2.1.1.163). Catalysed by demethylmenaquinone methyltransferase / 2-methoxy-6-polyprenyl-1,4-benzoquinol methylase: ubiE.
  2-Polyprenyl-6-methoxyphenol + Oxygen <=> 2-Polyprenyl-6-methoxy-1,4-benzoquinone + H2O (R08773, EC 1.14.13.-). Catalysed by 2-octaprenyl-6-methoxyphenol hydroxylase: ubiH.
  2-Polyprenyl-6-methoxy-1,4-benzoquinone + S-Adenosyl-L-methionine <=> 2-Polyprenyl-3-methyl-6-methoxy-1,4-benzoquinone + S-Adenosyl-L-homocysteine (R08774). Catalysed by demethylmenaquinone methyltransferase / 2-methoxy-6-polyprenyl-1,4-benzoquinol methylase: ubiE.
